Organism: Acer truncatum
Source: MapMan bin assignment (PLAZA 5.0)

Genes assigned to this bin (1):
- Atru.chr9.1458

MapMan bin: DNA damage response > nucleotide excision repair (NER) > multi-functional TFIIh complex > core module > subunit TFB5
Identifier: 14.6.3.2.7
Parent bin: DNA damage response > nucleotide excision repair (NER) > multi-functional TFIIh complex > core module
